Regulon: Kalax.0381s0015 targets (part 1 of 4)
Species: Kalanchoe marnieriana
Database: PlantRegMap
Method: promoter scan with the factor's binding motif, no further support

Genes with the motif in their promoter (5753):
Kalax.0001s0002, Kalax.0001s0010, Kalax.0001s0028, Kalax.0001s0029, Kalax.0001s0030, Kalax.0001s0033, Kalax.0001s0039, Kalax.0001s0044, Kalax.0001s0045, Kalax.0001s0046, Kalax.0001s0053, Kalax.0001s0062, Kalax.0001s0077, Kalax.0001s0082, Kalax.0001s0087, Kalax.0001s0090, Kalax.0001s0092, Kalax.0001s0093, Kalax.0001s0094, Kalax.0001s0105, Kalax.0001s0126, Kalax.0001s0132, Kalax.0001s0149, Kalax.0001s0158, Kalax.0001s0162,
Kalax.0001s0169, Kalax.0001s0179, Kalax.0001s0220, Kalax.0001s0222, Kalax.0001s0227, Kalax.0001s0229, Kalax.0001s0240, Kalax.0001s0248, Kalax.0001s0251, Kalax.0001s0268, Kalax.0001s0270, Kalax.0001s0278, Kalax.0002s0021, Kalax.0002s0024, Kalax.0002s0034, Kalax.0002s0049, Kalax.0002s0069, Kalax.0002s0074, Kalax.0002s0085, Kalax.0002s0103, Kalax.0002s0107, Kalax.0002s0108, Kalax.0002s0118, Kalax.0002s0119, Kalax.0002s0123,
Kalax.0002s0127, Kalax.0002s0133, Kalax.0002s0135, Kalax.0002s0139, Kalax.0002s0140, Kalax.0002s0149, Kalax.0002s0150, Kalax.0002s0155, Kalax.0002s0161, Kalax.0002s0162, Kalax.0002s0176, Kalax.0002s0182, Kalax.0002s0183, Kalax.0002s0203, Kalax.0002s0227, Kalax.0002s0234, Kalax.0002s0235, Kalax.0002s0264, Kalax.0002s0265, Kalax.0002s0268, Kalax.0002s0282, Kalax.0002s0284, Kalax.0002s0286, Kalax.0002s0292, Kalax.0002s0306,
Kalax.0002s0327, Kalax.0003s0003, Kalax.0003s0008, Kalax.0003s0018, Kalax.0003s0024, Kalax.0003s0035, Kalax.0003s0036, Kalax.0003s0052, Kalax.0003s0054, Kalax.0003s0072, Kalax.0003s0103, Kalax.0003s0130, Kalax.0003s0132, Kalax.0003s0137, Kalax.0003s0177, Kalax.0003s0195, Kalax.0003s0196, Kalax.0003s0198, Kalax.0003s0220, Kalax.0003s0222, Kalax.0003s0234, Kalax.0003s0235, Kalax.0003s0236, Kalax.0003s0238, Kalax.0003s0253,
Kalax.0003s0266, Kalax.0003s0268, Kalax.0003s0273, Kalax.0003s0274, Kalax.0003s0288, Kalax.0003s0296, Kalax.0004s0012, Kalax.0004s0018, Kalax.0004s0048, Kalax.0004s0055, Kalax.0004s0063, Kalax.0004s0074, Kalax.0004s0075, Kalax.0004s0077, Kalax.0004s0078, Kalax.0004s0091, Kalax.0004s0108, Kalax.0004s0115, Kalax.0004s0126, Kalax.0004s0145, Kalax.0004s0150, Kalax.0004s0172, Kalax.0004s0173, Kalax.0004s0196, Kalax.0004s0200,
Kalax.0004s0203, Kalax.0004s0213, Kalax.0004s0216, Kalax.0004s0225, Kalax.0004s0238, Kalax.0004s0241, Kalax.0004s0243, Kalax.0004s0248, Kalax.0004s0256, Kalax.0004s0267, Kalax.0004s0276, Kalax.0004s0281, Kalax.0004s0282, Kalax.0004s0284, Kalax.0004s0297, Kalax.0004s0301, Kalax.0004s0318, Kalax.0004s0327, Kalax.0005s0005, Kalax.0005s0012, Kalax.0005s0047, Kalax.0005s0048, Kalax.0005s0053, Kalax.0005s0061, Kalax.0005s0095,
Kalax.0005s0100, Kalax.0005s0102, Kalax.0005s0104, Kalax.0005s0105, Kalax.0005s0108, Kalax.0005s0114, Kalax.0005s0143, Kalax.0005s0145, Kalax.0005s0152, Kalax.0005s0165, Kalax.0005s0182, Kalax.0005s0184, Kalax.0005s0198, Kalax.0005s0202, Kalax.0005s0203, Kalax.0005s0205, Kalax.0005s0206, Kalax.0005s0222, Kalax.0005s0231, Kalax.0005s0243, Kalax.0005s0256, Kalax.0005s0260, Kalax.0005s0280, Kalax.0005s0282, Kalax.0005s0285,
Kalax.0005s0291, Kalax.0005s0297, Kalax.0005s0299, Kalax.0005s0311, Kalax.0006s0003, Kalax.0006s0005, Kalax.0006s0011, Kalax.0006s0023, Kalax.0006s0026, Kalax.0006s0027, Kalax.0006s0049, Kalax.0006s0051, Kalax.0006s0056, Kalax.0006s0062, Kalax.0006s0080, Kalax.0006s0083, Kalax.0006s0087, Kalax.0006s0090, Kalax.0006s0091, Kalax.0006s0114, Kalax.0006s0121, Kalax.0006s0140, Kalax.0006s0141, Kalax.0006s0153, Kalax.0006s0154,
Kalax.0006s0156, Kalax.0006s0157, Kalax.0006s0160, Kalax.0006s0178, Kalax.0006s0184, Kalax.0006s0186, Kalax.0006s0190, Kalax.0006s0192, Kalax.0006s0217, Kalax.0006s0221, Kalax.0006s0223, Kalax.0006s0236, Kalax.0006s0238, Kalax.0006s0251, Kalax.0006s0253, Kalax.0006s0256, Kalax.0006s0260, Kalax.0006s0269, Kalax.0006s0273, Kalax.0007s0007, Kalax.0007s0030, Kalax.0007s0038, Kalax.0007s0090, Kalax.0007s0092, Kalax.0007s0099,
Kalax.0007s0106, Kalax.0007s0119, Kalax.0007s0134, Kalax.0007s0136, Kalax.0007s0139, Kalax.0007s0146, Kalax.0007s0147, Kalax.0007s0149, Kalax.0007s0151, Kalax.0007s0157, Kalax.0007s0159, Kalax.0007s0205, Kalax.0007s0220, Kalax.0007s0225, Kalax.0008s0021, Kalax.0008s0031, Kalax.0008s0048, Kalax.0008s0062, Kalax.0008s0078, Kalax.0008s0079, Kalax.0008s0101, Kalax.0008s0107, Kalax.0008s0108, Kalax.0008s0116, Kalax.0008s0124,
Kalax.0008s0127, Kalax.0008s0140, Kalax.0008s0141, Kalax.0008s0151, Kalax.0008s0152, Kalax.0008s0154, Kalax.0008s0158, Kalax.0008s0160, Kalax.0008s0194, Kalax.0008s0197, Kalax.0008s0198, Kalax.0008s0203, Kalax.0008s0206, Kalax.0008s0217, Kalax.0008s0221, Kalax.0009s0030, Kalax.0009s0041, Kalax.0009s0050, Kalax.0009s0051, Kalax.0009s0053, Kalax.0009s0055, Kalax.0009s0060, Kalax.0009s0071, Kalax.0009s0076, Kalax.0009s0081,
Kalax.0009s0091, Kalax.0009s0093, Kalax.0009s0107, Kalax.0009s0110, Kalax.0009s0111, Kalax.0009s0113, Kalax.0009s0126, Kalax.0009s0127, Kalax.0009s0137, Kalax.0009s0145, Kalax.0009s0156, Kalax.0009s0186, Kalax.0009s0192, Kalax.0009s0195, Kalax.0009s0204, Kalax.0009s0206, Kalax.0009s0209, Kalax.0009s0252, Kalax.0009s0261, Kalax.0009s0269, Kalax.0009s0280, Kalax.0009s0291, Kalax.0010s0007, Kalax.0010s0022, Kalax.0010s0034,
Kalax.0010s0039, Kalax.0010s0075, Kalax.0010s0091, Kalax.0010s0092, Kalax.0010s0093, Kalax.0010s0095, Kalax.0010s0105, Kalax.0010s0111, Kalax.0010s0115, Kalax.0010s0117, Kalax.0010s0118, Kalax.0010s0132, Kalax.0010s0147, Kalax.0010s0154, Kalax.0010s0166, Kalax.0010s0195, Kalax.0010s0196, Kalax.0010s0214, Kalax.0010s0220, Kalax.0010s0233, Kalax.0010s0240, Kalax.0010s0261, Kalax.0010s0264, Kalax.0010s0266, Kalax.0010s0272,
Kalax.0010s0279, Kalax.0011s0004, Kalax.0011s0011, Kalax.0011s0015, Kalax.0011s0021, Kalax.0011s0028, Kalax.0011s0030, Kalax.0011s0035, Kalax.0011s0039, Kalax.0011s0042, Kalax.0011s0061, Kalax.0011s0062, Kalax.0011s0066, Kalax.0011s0069, Kalax.0011s0075, Kalax.0011s0076, Kalax.0011s0117, Kalax.0011s0133, Kalax.0011s0134, Kalax.0011s0138, Kalax.0011s0139, Kalax.0011s0140, Kalax.0011s0147, Kalax.0011s0159, Kalax.0011s0171,
Kalax.0011s0172, Kalax.0011s0181, Kalax.0011s0182, Kalax.0011s0188, Kalax.0011s0193, Kalax.0011s0199, Kalax.0011s0204, Kalax.0011s0213, Kalax.0012s0007, Kalax.0012s0010, Kalax.0012s0019, Kalax.0012s0032, Kalax.0012s0039, Kalax.0012s0060, Kalax.0012s0063, Kalax.0012s0066, Kalax.0012s0072, Kalax.0012s0079, Kalax.0012s0080, Kalax.0012s0085, Kalax.0012s0086, Kalax.0012s0093, Kalax.0012s0096, Kalax.0012s0105, Kalax.0012s0115,
Kalax.0012s0117, Kalax.0012s0123, Kalax.0012s0126, Kalax.0012s0167, Kalax.0012s0180, Kalax.0012s0183, Kalax.0012s0185, Kalax.0012s0186, Kalax.0012s0190, Kalax.0012s0191, Kalax.0012s0195, Kalax.0012s0203, Kalax.0012s0206, Kalax.0012s0243, Kalax.0012s0247, Kalax.0012s0250, Kalax.0012s0257, Kalax.0012s0258, Kalax.0013s0046, Kalax.0013s0060, Kalax.0013s0071, Kalax.0013s0076, Kalax.0013s0077, Kalax.0013s0083, Kalax.0013s0092,
Kalax.0013s0100, Kalax.0013s0111, Kalax.0013s0112, Kalax.0013s0127, Kalax.0013s0144, Kalax.0013s0152, Kalax.0013s0163, Kalax.0013s0188, Kalax.0013s0196, Kalax.0013s0201, Kalax.0013s0207, Kalax.0013s0228, Kalax.0013s0250, Kalax.0013s0258, Kalax.0013s0267, Kalax.0014s0003, Kalax.0014s0007, Kalax.0014s0009, Kalax.0014s0010, Kalax.0014s0015, Kalax.0014s0030, Kalax.0014s0034, Kalax.0014s0035, Kalax.0014s0038, Kalax.0014s0039,
Kalax.0014s0052, Kalax.0014s0067, Kalax.0014s0100, Kalax.0014s0102, Kalax.0014s0111, Kalax.0014s0119, Kalax.0014s0120, Kalax.0014s0143, Kalax.0014s0149, Kalax.0014s0150, Kalax.0014s0156, Kalax.0014s0160, Kalax.0014s0170, Kalax.0014s0175, Kalax.0014s0179, Kalax.0015s0005, Kalax.0015s0009, Kalax.0015s0045, Kalax.0015s0050, Kalax.0015s0060, Kalax.0015s0079, Kalax.0015s0082, Kalax.0015s0087, Kalax.0015s0091, Kalax.0015s0094,
Kalax.0015s0110, Kalax.0015s0120, Kalax.0015s0122, Kalax.0015s0132, Kalax.0015s0139, Kalax.0015s0152, Kalax.0015s0156, Kalax.0015s0195, Kalax.0015s0197, Kalax.0015s0204, Kalax.0016s0001, Kalax.0016s0002, Kalax.0016s0006, Kalax.0016s0009, Kalax.0016s0018, Kalax.0016s0033, Kalax.0016s0038, Kalax.0016s0039, Kalax.0016s0047, Kalax.0016s0048, Kalax.0016s0060, Kalax.0016s0075, Kalax.0016s0094, Kalax.0016s0099, Kalax.0016s0102,
Kalax.0016s0121, Kalax.0016s0123, Kalax.0016s0138, Kalax.0016s0145, Kalax.0016s0150, Kalax.0016s0154, Kalax.0016s0158, Kalax.0016s0163, Kalax.0016s0169, Kalax.0016s0170, Kalax.0016s0171, Kalax.0016s0172, Kalax.0016s0174, Kalax.0016s0183, Kalax.0016s0216, Kalax.0016s0221, Kalax.0016s0224, Kalax.0016s0225, Kalax.0016s0238, Kalax.0016s0249, Kalax.0017s0010, Kalax.0017s0022, Kalax.0017s0039, Kalax.0017s0043, Kalax.0017s0079,
Kalax.0017s0082, Kalax.0017s0083, Kalax.0017s0087, Kalax.0017s0114, Kalax.0017s0115, Kalax.0017s0125, Kalax.0017s0126, Kalax.0017s0127, Kalax.0017s0148, Kalax.0017s0168, Kalax.0017s0170, Kalax.0017s0192, Kalax.0017s0199, Kalax.0017s0222, Kalax.0017s0224, Kalax.0018s0024, Kalax.0018s0036, Kalax.0018s0061, Kalax.0018s0064, Kalax.0018s0065, Kalax.0018s0088, Kalax.0018s0091, Kalax.0018s0092, Kalax.0018s0093, Kalax.0018s0101,
Kalax.0018s0104, Kalax.0018s0106, Kalax.0018s0116, Kalax.0018s0119, Kalax.0018s0133, Kalax.0018s0134, Kalax.0018s0142, Kalax.0018s0143, Kalax.0018s0152, Kalax.0018s0153, Kalax.0018s0163, Kalax.0018s0173, Kalax.0018s0174, Kalax.0018s0183, Kalax.0018s0192, Kalax.0019s0006, Kalax.0019s0007, Kalax.0019s0045, Kalax.0019s0050, Kalax.0019s0077, Kalax.0019s0078, Kalax.0019s0121, Kalax.0019s0131, Kalax.0019s0141, Kalax.0019s0144,
Kalax.0019s0154, Kalax.0019s0159, Kalax.0019s0167, Kalax.0019s0168, Kalax.0019s0169, Kalax.0020s0014, Kalax.0020s0035, Kalax.0020s0046, Kalax.0020s0047, Kalax.0020s0051, Kalax.0020s0074, Kalax.0020s0079, Kalax.0020s0093, Kalax.0020s0098, Kalax.0020s0111, Kalax.0020s0119, Kalax.0020s0120, Kalax.0020s0151, Kalax.0020s0156, Kalax.0020s0172, Kalax.0020s0187, Kalax.0020s0194, Kalax.0020s0196, Kalax.0021s0007, Kalax.0021s0010,
Kalax.0021s0022, Kalax.0021s0025, Kalax.0021s0032, Kalax.0021s0034, Kalax.0021s0038, Kalax.0021s0056, Kalax.0021s0060, Kalax.0021s0066, Kalax.0021s0067, Kalax.0021s0068, Kalax.0021s0109, Kalax.0021s0110, Kalax.0021s0115, Kalax.0021s0117, Kalax.0021s0146, Kalax.0022s0006, Kalax.0022s0033, Kalax.0022s0039, Kalax.0022s0057, Kalax.0022s0066, Kalax.0022s0074, Kalax.0022s0076, Kalax.0022s0093, Kalax.0022s0098, Kalax.0022s0112,
Kalax.0022s0127, Kalax.0022s0130, Kalax.0022s0131, Kalax.0022s0134, Kalax.0022s0137, Kalax.0022s0150, Kalax.0022s0153, Kalax.0022s0154, Kalax.0022s0155, Kalax.0022s0159, Kalax.0022s0160, Kalax.0022s0193, Kalax.0022s0209, Kalax.0022s0210, Kalax.0023s0044, Kalax.0023s0052, Kalax.0023s0064, Kalax.0023s0070, Kalax.0023s0072, Kalax.0023s0093, Kalax.0023s0101, Kalax.0023s0122, Kalax.0023s0123, Kalax.0023s0125, Kalax.0023s0140,
Kalax.0023s0173, Kalax.0023s0178, Kalax.0024s0026, Kalax.0024s0027, Kalax.0024s0045, Kalax.0024s0053, Kalax.0024s0054, Kalax.0024s0058, Kalax.0024s0061, Kalax.0024s0081, Kalax.0024s0091, Kalax.0024s0113, Kalax.0024s0127, Kalax.0024s0133, Kalax.0024s0140, Kalax.0024s0142, Kalax.0024s0146, Kalax.0024s0156, Kalax.0024s0164, Kalax.0024s0174, Kalax.0025s0020, Kalax.0025s0023, Kalax.0025s0036, Kalax.0025s0037, Kalax.0025s0041,
Kalax.0025s0052, Kalax.0025s0122, Kalax.0025s0134, Kalax.0025s0135, Kalax.0025s0141, Kalax.0026s0002, Kalax.0026s0003, Kalax.0026s0013, Kalax.0026s0015, Kalax.0026s0022, Kalax.0026s0035, Kalax.0026s0047, Kalax.0026s0058, Kalax.0026s0063, Kalax.0026s0073, Kalax.0026s0076, Kalax.0026s0086, Kalax.0026s0106, Kalax.0026s0111, Kalax.0026s0118, Kalax.0026s0126, Kalax.0026s0130, Kalax.0026s0157, Kalax.0026s0177, Kalax.0026s0185,
Kalax.0026s0188, Kalax.0026s0191, Kalax.0026s0197, Kalax.0026s0198, Kalax.0027s0002, Kalax.0027s0016, Kalax.0027s0018, Kalax.0027s0026, Kalax.0027s0034, Kalax.0027s0035, Kalax.0027s0036, Kalax.0027s0040, Kalax.0027s0050, Kalax.0027s0054, Kalax.0027s0055, Kalax.0027s0071, Kalax.0027s0072, Kalax.0027s0083, Kalax.0027s0087, Kalax.0027s0093, Kalax.0027s0096, Kalax.0027s0099, Kalax.0027s0100, Kalax.0027s0127, Kalax.0027s0131,
Kalax.0027s0134, Kalax.0027s0139, Kalax.0027s0140, Kalax.0027s0143, Kalax.0027s0147, Kalax.0027s0154, Kalax.0027s0156, Kalax.0027s0160, Kalax.0027s0166, Kalax.0028s0019, Kalax.0028s0023, Kalax.0028s0048, Kalax.0028s0051, Kalax.0028s0058, Kalax.0028s0070, Kalax.0028s0084, Kalax.0028s0089, Kalax.0028s0105, Kalax.0028s0109, Kalax.0028s0118, Kalax.0028s0121, Kalax.0028s0122, Kalax.0028s0123, Kalax.0028s0141, Kalax.0028s0156,
Kalax.0028s0157, Kalax.0028s0161, Kalax.0028s0162, Kalax.0028s0163, Kalax.0028s0167, Kalax.0028s0173, Kalax.0028s0174, Kalax.0028s0179, Kalax.0028s0199, Kalax.0028s0202, Kalax.0029s0012, Kalax.0029s0016, Kalax.0029s0030, Kalax.0029s0032, Kalax.0029s0035, Kalax.0029s0042, Kalax.0029s0054, Kalax.0029s0073, Kalax.0029s0076, Kalax.0029s0089, Kalax.0029s0090, Kalax.0029s0096, Kalax.0029s0099, Kalax.0029s0108, Kalax.0029s0115,
Kalax.0029s0119, Kalax.0029s0138, Kalax.0029s0164, Kalax.0030s0004, Kalax.0030s0010, Kalax.0030s0018, Kalax.0030s0019, Kalax.0030s0060, Kalax.0030s0068, Kalax.0030s0069, Kalax.0030s0072, Kalax.0030s0074, Kalax.0030s0079, Kalax.0030s0100, Kalax.0030s0104, Kalax.0030s0105, Kalax.0030s0112, Kalax.0030s0114, Kalax.0030s0121, Kalax.0030s0126, Kalax.0030s0130, Kalax.0030s0133, Kalax.0030s0135, Kalax.0030s0145, Kalax.0030s0146,
Kalax.0030s0147, Kalax.0030s0148, Kalax.0030s0149, Kalax.0030s0151, Kalax.0031s0004, Kalax.0031s0009, Kalax.0031s0010, Kalax.0031s0018, Kalax.0031s0020, Kalax.0031s0022, Kalax.0031s0047, Kalax.0031s0062, Kalax.0031s0063, Kalax.0031s0064, Kalax.0031s0071, Kalax.0031s0074, Kalax.0031s0096, Kalax.0031s0101, Kalax.0031s0105, Kalax.0031s0107, Kalax.0031s0116, Kalax.0031s0117, Kalax.0031s0125, Kalax.0031s0126, Kalax.0031s0127,
Kalax.0031s0135, Kalax.0032s0010, Kalax.0032s0011, Kalax.0032s0013, Kalax.0032s0014, Kalax.0032s0025, Kalax.0032s0033, Kalax.0032s0034, Kalax.0032s0041, Kalax.0032s0048, Kalax.0032s0059, Kalax.0032s0062, Kalax.0032s0067, Kalax.0032s0094, Kalax.0032s0095, Kalax.0032s0098, Kalax.0032s0108, Kalax.0032s0111, Kalax.0032s0113, Kalax.0032s0119, Kalax.0032s0120, Kalax.0032s0123, Kalax.0032s0126, Kalax.0032s0130, Kalax.0032s0141,
Kalax.0032s0143, Kalax.0032s0150, Kalax.0032s0155, Kalax.0032s0160, Kalax.0033s0001, Kalax.0033s0055, Kalax.0033s0067, Kalax.0033s0076, Kalax.0033s0077, Kalax.0033s0093, Kalax.0033s0097, Kalax.0033s0135, Kalax.0033s0140, Kalax.0033s0141, Kalax.0034s0005, Kalax.0034s0030, Kalax.0034s0034, Kalax.0034s0037, Kalax.0034s0046, Kalax.0034s0048, Kalax.0034s0054, Kalax.0034s0058, Kalax.0034s0060, Kalax.0034s0063, Kalax.0034s0065,
Kalax.0034s0067, Kalax.0034s0071, Kalax.0034s0089, Kalax.0034s0090, Kalax.0034s0093, Kalax.0034s0098, Kalax.0034s0099, Kalax.0034s0103, Kalax.0034s0110, Kalax.0034s0114, Kalax.0034s0115, Kalax.0034s0124, Kalax.0034s0136, Kalax.0034s0150, Kalax.0034s0152, Kalax.0034s0158, Kalax.0034s0180, Kalax.0034s0182, Kalax.0034s0187, Kalax.0035s0004, Kalax.0035s0023, Kalax.0035s0033, Kalax.0035s0036, Kalax.0035s0042, Kalax.0035s0043,
Kalax.0035s0044, Kalax.0035s0046, Kalax.0035s0060, Kalax.0035s0066, Kalax.0035s0079, Kalax.0035s0081, Kalax.0035s0083, Kalax.0035s0086, Kalax.0035s0091, Kalax.0035s0101, Kalax.0035s0114, Kalax.0035s0116, Kalax.0035s0118, Kalax.0035s0125, Kalax.0035s0129, Kalax.0035s0133, Kalax.0036s0004, Kalax.0036s0020, Kalax.0036s0022, Kalax.0036s0023, Kalax.0036s0026, Kalax.0036s0029, Kalax.0036s0031, Kalax.0036s0032, Kalax.0036s0046,
Kalax.0036s0047, Kalax.0036s0062, Kalax.0036s0067, Kalax.0036s0070, Kalax.0036s0084, Kalax.0036s0090, Kalax.0036s0096, Kalax.0036s0103, Kalax.0036s0104, Kalax.0036s0113, Kalax.0036s0136, Kalax.0036s0140, Kalax.0036s0147, Kalax.0037s0005, Kalax.0037s0011, Kalax.0037s0012, Kalax.0037s0016, Kalax.0037s0021, Kalax.0037s0024, Kalax.0037s0043, Kalax.0037s0044, Kalax.0037s0056, Kalax.0037s0060, Kalax.0037s0064, Kalax.0037s0074,
Kalax.0037s0091, Kalax.0037s0095, Kalax.0037s0107, Kalax.0037s0134, Kalax.0037s0143, Kalax.0037s0148, Kalax.0037s0155, Kalax.0038s0004, Kalax.0038s0005, Kalax.0038s0008, Kalax.0038s0011, Kalax.0038s0015, Kalax.0038s0016, Kalax.0038s0018, Kalax.0038s0019, Kalax.0038s0020, Kalax.0038s0021, Kalax.0038s0037, Kalax.0038s0038, Kalax.0038s0041, Kalax.0038s0055, Kalax.0038s0072, Kalax.0038s0074, Kalax.0038s0083, Kalax.0038s0086,
Kalax.0038s0098, Kalax.0038s0100, Kalax.0038s0103, Kalax.0038s0104, Kalax.0038s0120, Kalax.0038s0138, Kalax.0038s0140, Kalax.0038s0157, Kalax.0038s0173, Kalax.0038s0182, Kalax.0038s0183, Kalax.0039s0002, Kalax.0039s0008, Kalax.0039s0009, Kalax.0039s0031, Kalax.0039s0040, Kalax.0039s0041, Kalax.0039s0042, Kalax.0039s0048, Kalax.0039s0063, Kalax.0039s0067, Kalax.0039s0072, Kalax.0039s0077, Kalax.0039s0078, Kalax.0039s0094,
Kalax.0039s0095, Kalax.0039s0098, Kalax.0039s0104, Kalax.0039s0111, Kalax.0039s0121, Kalax.0039s0130, Kalax.0039s0143, Kalax.0039s0180, Kalax.0039s0186, Kalax.0040s0003, Kalax.0040s0026, Kalax.0040s0047, Kalax.0040s0054, Kalax.0040s0065, Kalax.0040s0076, Kalax.0040s0078, Kalax.0040s0080, Kalax.0040s0096, Kalax.0040s0097, Kalax.0040s0099, Kalax.0040s0100, Kalax.0040s0110, Kalax.0040s0111, Kalax.0040s0114, Kalax.0040s0117,
Kalax.0041s0016, Kalax.0041s0018, Kalax.0041s0022, Kalax.0041s0039, Kalax.0041s0040, Kalax.0041s0042, Kalax.0041s0043, Kalax.0041s0059, Kalax.0041s0064, Kalax.0041s0065, Kalax.0041s0072, Kalax.0041s0076, Kalax.0041s0078, Kalax.0041s0085, Kalax.0041s0088, Kalax.0041s0099, Kalax.0041s0102, Kalax.0041s0103, Kalax.0041s0127, Kalax.0041s0132, Kalax.0041s0138, Kalax.0041s0141, Kalax.0042s0007, Kalax.0042s0009, Kalax.0042s0010,
Kalax.0042s0011, Kalax.0042s0035, Kalax.0042s0046, Kalax.0042s0049, Kalax.0042s0050, Kalax.0042s0054, Kalax.0042s0057, Kalax.0042s0077, Kalax.0042s0086, Kalax.0042s0097, Kalax.0042s0106, Kalax.0042s0110, Kalax.0042s0111, Kalax.0042s0120, Kalax.0042s0134, Kalax.0042s0147, Kalax.0042s0156, Kalax.0042s0162, Kalax.0043s0002, Kalax.0043s0003, Kalax.0043s0004, Kalax.0043s0005, Kalax.0043s0012, Kalax.0043s0020, Kalax.0043s0021,
Kalax.0043s0024, Kalax.0043s0047, Kalax.0043s0051, Kalax.0043s0055, Kalax.0043s0080, Kalax.0043s0081, Kalax.0043s0087, Kalax.0043s0093, Kalax.0043s0124, Kalax.0043s0129, Kalax.0043s0130, Kalax.0044s0025, Kalax.0044s0032, Kalax.0044s0033, Kalax.0044s0041, Kalax.0044s0057, Kalax.0044s0082, Kalax.0044s0084, Kalax.0044s0101, Kalax.0044s0121, Kalax.0044s0135, Kalax.0044s0151, Kalax.0044s0157, Kalax.0045s0006, Kalax.0045s0009,
Kalax.0045s0012, Kalax.0045s0015, Kalax.0045s0019, Kalax.0045s0028, Kalax.0045s0032, Kalax.0045s0039, Kalax.0045s0048, Kalax.0045s0049, Kalax.0045s0054, Kalax.0045s0057, Kalax.0045s0063, Kalax.0045s0065, Kalax.0045s0066, Kalax.0045s0092, Kalax.0045s0099, Kalax.0045s0101, Kalax.0045s0112, Kalax.0045s0131, Kalax.0045s0148, Kalax.0046s0010, Kalax.0046s0015, Kalax.0046s0017, Kalax.0046s0023, Kalax.0046s0037, Kalax.0046s0038,
Kalax.0046s0039, Kalax.0046s0041, Kalax.0046s0042, Kalax.0046s0079, Kalax.0046s0089, Kalax.0046s0094, Kalax.0046s0098, Kalax.0047s0009, Kalax.0047s0036, Kalax.0047s0038, Kalax.0047s0045, Kalax.0047s0053, Kalax.0047s0054, Kalax.0047s0056, Kalax.0047s0066, Kalax.0047s0069, Kalax.0047s0074, Kalax.0047s0085, Kalax.0047s0092, Kalax.0047s0094, Kalax.0047s0097, Kalax.0047s0116, Kalax.0048s0008, Kalax.0048s0019, Kalax.0048s0031,
Kalax.0048s0069, Kalax.0048s0084, Kalax.0048s0087, Kalax.0048s0093, Kalax.0048s0106, Kalax.0049s0002, Kalax.0049s0016, Kalax.0049s0026, Kalax.0049s0027, Kalax.0049s0034, Kalax.0049s0035, Kalax.0049s0049, Kalax.0049s0066, Kalax.0049s0071, Kalax.0049s0081, Kalax.0049s0082, Kalax.0049s0085, Kalax.0049s0086, Kalax.0049s0088, Kalax.0049s0089, Kalax.0049s0095, Kalax.0049s0097, Kalax.0049s0101, Kalax.0049s0105, Kalax.0049s0119,
Kalax.0049s0124, Kalax.0049s0136, Kalax.0049s0140, Kalax.0049s0150, Kalax.0050s0005, Kalax.0050s0016, Kalax.0050s0027, Kalax.0050s0033, Kalax.0050s0040, Kalax.0050s0046, Kalax.0050s0064, Kalax.0050s0066, Kalax.0050s0068, Kalax.0050s0083, Kalax.0050s0087, Kalax.0050s0106, Kalax.0051s0011, Kalax.0051s0032, Kalax.0051s0046, Kalax.0051s0047, Kalax.0051s0064, Kalax.0051s0065, Kalax.0051s0067, Kalax.0051s0075, Kalax.0051s0083,
Kalax.0051s0089, Kalax.0051s0093, Kalax.0051s0101, Kalax.0051s0106, Kalax.0051s0110, Kalax.0051s0112, Kalax.0051s0118, Kalax.0052s0009, Kalax.0052s0015, Kalax.0052s0017, Kalax.0052s0019, Kalax.0052s0022, Kalax.0052s0023, Kalax.0052s0026, Kalax.0052s0028, Kalax.0052s0034, Kalax.0052s0044, Kalax.0052s0051, Kalax.0052s0055, Kalax.0052s0057, Kalax.0052s0058, Kalax.0052s0066, Kalax.0052s0077, Kalax.0052s0078, Kalax.0052s0089,
Kalax.0052s0092, Kalax.0052s0121, Kalax.0052s0125, Kalax.0052s0126, Kalax.0053s0008, Kalax.0053s0024, Kalax.0053s0025, Kalax.0053s0030, Kalax.0053s0032, Kalax.0053s0052, Kalax.0053s0068, Kalax.0053s0069, Kalax.0053s0080, Kalax.0053s0087, Kalax.0053s0093, Kalax.0053s0097, Kalax.0053s0100, Kalax.0053s0128, Kalax.0053s0133, Kalax.0053s0144, Kalax.0053s0148, Kalax.0054s0015, Kalax.0054s0017, Kalax.0054s0029, Kalax.0054s0030,
Kalax.0054s0035, Kalax.0054s0045, Kalax.0054s0046, Kalax.0054s0054, Kalax.0054s0077, Kalax.0054s0080, Kalax.0054s0100, Kalax.0054s0122, Kalax.0055s0010, Kalax.0055s0018, Kalax.0055s0019, Kalax.0055s0020, Kalax.0055s0021, Kalax.0055s0022, Kalax.0055s0043, Kalax.0055s0052, Kalax.0055s0055, Kalax.0055s0058, Kalax.0055s0064, Kalax.0055s0119, Kalax.0055s0131, Kalax.0055s0134, Kalax.0055s0138, Kalax.0055s0140, Kalax.0056s0001,
Kalax.0056s0003, Kalax.0056s0004, Kalax.0056s0011, Kalax.0056s0012, Kalax.0056s0013, Kalax.0056s0018, Kalax.0056s0054, Kalax.0056s0059, Kalax.0056s0069, Kalax.0056s0071, Kalax.0056s0072, Kalax.0056s0075, Kalax.0056s0079, Kalax.0056s0080, Kalax.0056s0081, Kalax.0056s0103, Kalax.0056s0104, Kalax.0056s0105, Kalax.0056s0106, Kalax.0056s0109, Kalax.0056s0112, Kalax.0056s0129, Kalax.0056s0135, Kalax.0056s0138, Kalax.0057s0009,
Kalax.0057s0026, Kalax.0057s0036, Kalax.0057s0037, Kalax.0057s0039, Kalax.0057s0045, Kalax.0057s0050, Kalax.0057s0056, Kalax.0057s0057, Kalax.0057s0067, Kalax.0057s0068, Kalax.0057s0074, Kalax.0057s0087, Kalax.0057s0090, Kalax.0057s0107, Kalax.0057s0124, Kalax.0057s0130, Kalax.0057s0138, Kalax.0057s0154, Kalax.0057s0157, Kalax.0058s0013, Kalax.0058s0031, Kalax.0058s0047, Kalax.0058s0050, Kalax.0058s0053, Kalax.0058s0054,
Kalax.0058s0066, Kalax.0058s0092, Kalax.0058s0093, Kalax.0058s0106, Kalax.0058s0112, Kalax.0058s0121, Kalax.0059s0001, Kalax.0059s0011, Kalax.0059s0046, Kalax.0059s0055, Kalax.0059s0056, Kalax.0059s0061, Kalax.0059s0069, Kalax.0059s0075, Kalax.0059s0078, Kalax.0060s0011, Kalax.0060s0022, Kalax.0060s0025, Kalax.0060s0037, Kalax.0060s0042, Kalax.0060s0052, Kalax.0060s0055, Kalax.0060s0057, Kalax.0060s0072, Kalax.0060s0087,
Kalax.0060s0094, Kalax.0060s0105, Kalax.0060s0107, Kalax.0060s0109, Kalax.0060s0116, Kalax.0060s0124, Kalax.0060s0146, Kalax.0061s0005, Kalax.0061s0006, Kalax.0061s0011, Kalax.0061s0040, Kalax.0061s0041, Kalax.0061s0042, Kalax.0061s0048, Kalax.0061s0059, Kalax.0061s0067, Kalax.0061s0071, Kalax.0061s0074, Kalax.0061s0086, Kalax.0061s0092, Kalax.0061s0093, Kalax.0061s0096, Kalax.0061s0099, Kalax.0061s0102, Kalax.0061s0128,
Kalax.0061s0139, Kalax.0061s0140, Kalax.0061s0148, Kalax.0061s0151, Kalax.0061s0153, Kalax.0061s0156, Kalax.0061s0160, Kalax.0062s0003, Kalax.0062s0025, Kalax.0062s0037, Kalax.0062s0045, Kalax.0062s0063, Kalax.0062s0078, Kalax.0062s0083, Kalax.0062s0103, Kalax.0062s0106, Kalax.0063s0019, Kalax.0063s0023, Kalax.0063s0024, Kalax.0063s0036, Kalax.0063s0050, Kalax.0063s0052, Kalax.0063s0066, Kalax.0063s0073, Kalax.0063s0077,
Kalax.0063s0079, Kalax.0063s0091, Kalax.0063s0103, Kalax.0063s0105, Kalax.0063s0109, Kalax.0063s0123, Kalax.0063s0139, Kalax.0063s0140, Kalax.0063s0141, Kalax.0063s0144, Kalax.0064s0002, Kalax.0064s0003, Kalax.0064s0015, Kalax.0064s0019, Kalax.0064s0031, Kalax.0064s0035, Kalax.0064s0057, Kalax.0064s0063, Kalax.0064s0071, Kalax.0064s0082, Kalax.0064s0084, Kalax.0064s0087, Kalax.0064s0088, Kalax.0065s0002, Kalax.0065s0022,
Kalax.0065s0028, Kalax.0065s0049, Kalax.0065s0050, Kalax.0065s0053, Kalax.0065s0056, Kalax.0065s0059, Kalax.0065s0072, Kalax.0065s0093, Kalax.0065s0107, Kalax.0065s0112, Kalax.0065s0116, Kalax.0066s0006, Kalax.0066s0015, Kalax.0066s0068, Kalax.0066s0072, Kalax.0066s0083, Kalax.0066s0089, Kalax.0066s0094, Kalax.0067s0032, Kalax.0067s0035, Kalax.0067s0038, Kalax.0067s0044, Kalax.0067s0050, Kalax.0067s0052, Kalax.0067s0062,
Kalax.0067s0069, Kalax.0067s0073, Kalax.0067s0106, Kalax.0067s0109, Kalax.0067s0111, Kalax.0067s0112, Kalax.0067s0118, Kalax.0067s0119, Kalax.0067s0120, Kalax.0068s0013, Kalax.0068s0026, Kalax.0068s0056, Kalax.0068s0062, Kalax.0068s0064, Kalax.0068s0071, Kalax.0068s0081, Kalax.0068s0090, Kalax.0068s0093, Kalax.0068s0096, Kalax.0068s0103, Kalax.0068s0106, Kalax.0069s0001, Kalax.0069s0020, Kalax.0069s0025, Kalax.0069s0034
